A KEGG organism pathway
Organism: Vibrio antiquarius (Prokaryotes > Bacteria > other Gammaproteobacteria > Vibrio)
Genes are placed on KEGG's reference pathway by orthology. The organism may not use every step.

Reactions:
* O-1-Alk-1-enyl-2-acyl-sn-glycero-3-phosphoethanolamine => 1-(1-Alkenyl)-sn-glycero-3-phosphoethanolamine. O-1-Alk-1-enyl-2-acyl-sn-glycero-3-phosphoethanolamine + H2O <=> 1-(1-Alkenyl)-sn-glycero-3-phosphoethanolamine + Carboxylate (R07379, EC 3.1.1.4). Catalysed by phospholipase A1/A2: VEA_000246.
* 1-Radyl-2-acyl-sn-glycero-3-phosphocholine => 1-Organyl-2-lyso-sn-glycero-3-phosphocholine. 1-Radyl-2-acyl-sn-glycero-3-phosphocholine + H2O <=> 1-Organyl-2-lyso-sn-glycero-3-phosphocholine + Carboxylate (R07387, EC 3.1.1.4). Catalysed by phospholipase A1/A2: VEA_000246.

Compounds on the reference map, across all species:
sn-Glycero-3-phosphocholine; Plasmenylcholine; sn-Glycero-3-phosphoethanolamine; 2-Acetyl-1-alkyl-sn-glycero-3-phosphate; 1-Alkyl-sn-glycerol; 1-Alkyl-2-acylglycerol; Acylglycerone phosphate; 1-Alkenyl-2-acylglycerol; O-Alkylglycerone phosphate; 1-Alkyl-2-acetyl-sn-glycerol; 1-Alkyl-sn-glycero-3-phosphate; 1-Organyl-2-lyso-sn-glycero-3-phosphocholine; 1-O-Alkyl-2-acetyl-3-acyl-sn-glycerol; 1-Alkyl-2-acylglycerophosphoethanolamine; 1-(1-Alkenyl)-sn-glycero-3-phosphocholine; 2-Acetyl-1-alkyl-sn-glycero-3-phosphocholine; 1-(1-Alkenyl)-sn-glycero-3-phosphoethanolamine; O-1-Alk-1-enyl-2-acyl-sn-glycero-3-phosphoethanolamine; 1-Radyl-2-acyl-sn-glycero-3-phosphocholine; 2-Acyl-1-alkyl-sn-glycero-3-phosphate; 1-(1-Alkenyl)-sn-glycerol; 1-(1-Alkenyl)-sn-glycero-3-phosphate; 2-Acyl-1-(1-alkenyl)-sn-glycero-3-phosphate; Seminolipid; Galactosyl-1-alkyl-2-acylglycerol

Name of this pathway: Ether lipid metabolism - Vibrio antiquarius
KEGG pathway vex00565
Class: Metabolism > Lipid metabolism

Related pathways:
* Glycerophospholipid metabolism
